Lipoprotein biosynthesis (diacylglyceryl transfer) in Larkinella rosea

Class: Protein modification. Proteins placed by automatic annotation (unreviewed entries).

Member: phosphatidylglycerol--prolipoprotein diacylglyceryl transferase (EC 2.5.1.145). Genes: lgt (EHT25_32200, A0A3P1B9P5), lgt (EHT25_24795, A0A3P1BFN6)
  L-cysteinyl-[prolipoprotein] + a 1,2-diacyl-sn-glycero-3-phospho-(1'-sn-glycerol) = an S-1,2-diacyl-sn-glyceryl-L-cysteinyl-[prolipoprotein] + sn-glycerol 1-phosphate + H(+) [RHEA:56712]
